Iron-sulfur cluster biosynthesis in Candidatus Fokinia solitaria

Class: Cofactor biosynthesis. Proteins placed by automatic annotation (unreviewed entries).

Member: cysteine desulfurase (EC 2.8.1.7). Genes: iscS (Fsol_00479, A0A2U8BSI2)
  (sulfur carrier)-H + L-cysteine = (sulfur carrier)-SH + L-alanine [RHEA:43892]
